A KEGG organism pathway
Organism: Parasphingorhabdus cellanae (Prokaryotes > Bacteria > Alphaproteobacteria > Parasphingorhabdus)
Genes are placed on KEGG's reference pathway by orthology. The organism may not use every step.
Only part of this genome's gene assignments is listed here.

## Reactions
1-Hydroxymethylnaphthalene => 1-Naphthaldehyde. 1-Hydroxymethylnaphthalene + NAD+ <=> 1-Naphthaldehyde + NADH + H+ (R06917, EC 1.1.1.1). Catalysed by S-(hydroxymethyl)glutathione dehydrogenase / alcohol dehydrogenase: J4G78_05110, J4G78_17065.
(2-Naphthyl)methanol => 2-Naphthaldehyde. (2-Naphthyl)methanol + NAD+ <=> 2-Naphthaldehyde + NADH + H+ (R06927, EC 1.1.1.1). Catalysed by S-(hydroxymethyl)glutathione dehydrogenase / alcohol dehydrogenase: J4G78_05110, J4G78_17065.

This pathway is Naphthalene degradation - Parasphingorhabdus cellanae.
KEGG pathway parj00626
Class: Metabolism > Xenobiotics biodegradation and metabolism
